Chorismate biosynthesis in Massilia glaciei

Class: Metabolic intermediate biosynthesis. Proteins placed by automatic annotation (unreviewed entries).

Sub-pathway: chorismate from D-erythrose 4-phosphate and phosphoenolpyruvate
Step 1 of 7: 3-deoxy-7-phosphoheptulonate synthase (EC 2.5.1.54). Genes: C7C56_004485 (A0A2U2I566), C7C56_000415 (A0A2U2I7M1)
  D-erythrose 4-phosphate + phosphoenolpyruvate + H2O = 7-phospho-2-dehydro-3-deoxy-D-arabino-heptonate + phosphate [RHEA:14717]
Step 2 of 7: 3-dehydroquinate synthase (EC 4.2.3.4); shikimate kinase (EC 2.7.1.71). Genes: aroK (C7C56_004585, A0A2U2I5A1)
  7-phospho-2-dehydro-3-deoxy-D-arabino-heptonate = 3-dehydroquinate + phosphate [RHEA:21968]
  shikimate + ATP = 3-phosphoshikimate + ADP + H(+) [RHEA:13121]
Step 3 of 7: 3-dehydroquinate dehydratase (EC 4.2.1.10). Genes: aroQ (C7C56_002650, A0A2U2I6A0)
  3-dehydroquinate = 3-dehydroshikimate + H2O [RHEA:21096]
Step 4 of 7: shikimate dehydrogenase (NADP(+)) (EC 1.1.1.25). Genes: aroE (C7C56_002610, A0A2U2I688)
  shikimate + NADP(+) = 3-dehydroshikimate + NADPH + H(+) [RHEA:17737]
Step 6 of 7: 3-phosphoshikimate 1-carboxyvinyltransferase (EC 2.5.1.19). Genes: aroA (C7C56_006480, A0A2U2I478)
  3-phosphoshikimate + phosphoenolpyruvate = 5-O-(1-carboxyvinyl)-3-phosphoshikimate + phosphate [RHEA:21256]
Step 7 of 7: chorismate synthase (EC 4.2.3.5). Genes: C7C56_023220 (A0A2U2HEQ0)
  5-O-(1-carboxyvinyl)-3-phosphoshikimate = chorismate + phosphate [RHEA:21020]
